Organism: Corynebacterium auriscanis. Proteins placed by automatic annotation (unreviewed entries).

Sub-pathway: 5-phospho-alpha-D-ribose 1-diphosphate from D-ribose 5-phosphate (route I)
Step 1 of 1: ribose-phosphate diphosphokinase (EC 2.7.6.1). Genes: prs (MA47_09905, A0A0A2DG62)
  D-ribose 5-phosphate + ATP = 5-phospho-alpha-D-ribose 1-diphosphate + AMP + H(+) [RHEA:15609]

Pathway: 5-phospho-alpha-D-ribose 1-diphosphate biosynthesis (metabolic intermediate biosynthesis) in Corynebacterium auriscanis.
